Organism: Fragaria vesca
Source: MapMan bin assignment (PLAZA 5.0)

Genes assigned to this bin (1):
- FvH4_5g27790

MapMan bin: Vesicle trafficking > post-Golgi trafficking > clathrin coated vesicle (CCV) machinery > TPLATE cargo co-adaptor complex > component TML
Identifier: 22.3.1.7.2
Parent bin: Vesicle trafficking > post-Golgi trafficking > clathrin coated vesicle (CCV) machinery > TPLATE cargo co-adaptor complex
